Pathway: Glyoxylate and dicarboxylate metabolism - Thomasclavelia ramosa
KEGG pathway erm00630
Organism: Thomasclavelia ramosa (Prokaryotes > Bacteria > other Bacillota > Thomasclavelia)
Derived from the reference map by orthology, which does not show that the pathway is active here.
Class: Metabolism > Carbohydrate metabolism

[Reactions]
- 2-Phosphoglycolate => Glycolate. 2-Phosphoglycolate + H2O <=> Glycolate + Orthophosphate (R01334, EC 3.1.3.18). Catalysed by phosphoglycolate phosphatase: EYR00_03160, EYR00_09950.
- Glycine => L-Serine. 5,10-Methylenetetrahydrofolate + Glycine + H2O <=> Tetrahydrofolate + L-Serine (R00945, EC 2.1.2.1). Catalysed by glycine hydroxymethyltransferase: EYR00_00575.
- Acetyl-CoA + Oxaloacetate <=> Citrate. Citrate + CoA <=> Acetyl-CoA + H2O + Oxaloacetate (R00351, EC 2.3.3.5). Catalysed by 2-methylcitrate synthase: EYR00_07990.
- L-Glutamate => L-Glutamine. ATP + L-Glutamate + Ammonia <=> ADP + Orthophosphate + L-Glutamine (R00253, EC 6.3.1.2). Catalysed by glutamine synthetase: EYR00_01815.
- D-Glycerate => 2-Phospho-D-glycerate. D-Glycerate + ATP <=> 2-Phospho-D-glycerate + ADP (R08572, EC 2.7.1.165). Catalysed by glycerate 2-kinase: EYR00_05815.
- 4-Hydroxy-2-oxoglutarate <=> Pyruvate + Glyoxylate (R00470, EC 4.1.3.42). Catalysed by 2-dehydro-3-deoxyphosphogluconate aldolase / (4S)-4-hydroxy-2-oxoglutarate aldolase: eda (EYR00_03090), eda (EYR00_06075).
- Ethylene glycol <=> Glycolaldehyde. Ethylene glycol + NAD+ <=> Glycolaldehyde + NADH + H+ (R01781, EC 1.1.1.77). Catalysed by lactaldehyde reductase: fucO (EYR00_05250).
